Lysine metabolism in Neisseria meningitidis ATCC 13091
Subsystem of AGORA2 Neisseria meningitidis ATCC 13091, a genome-scale metabolic model of Neisseria meningitidis ATCC 13091, version 2.01. It holds 8 reactions and 4 genes.
Reactions are grouped by the subsystem they have in other AGORA2 strains.

- L-Aspartate 4-semialdehyde + Pyruvate => 2,3-Dihydrodipicolinate + 2 H2O + H+ in the cytoplasm. dihydrodipicolinate synthase (EC 4.3.3.7), no gene assigned.
- 2,3-Dihydrodipicolinate + H+ + NADPH => NADP+ + 2,3,4,5-Tetrahydrodipicolinate in the cytoplasm. dihydrodipicolinate reductase (NADPH) (EC 1.3.1.26), no gene assigned.
- H2O + H+ + 2,3,4,5-Tetrahydrodipicolinate => L-2-Amino-6-oxopimelate in the cytoplasm. 2,3,4,5-Tetrahydrodipicolinate conversion to L-2-Amino-6-oxopimelate (spontaneous), no gene assigned.
- L-2-Amino-6-oxopimelate => H2O + H+ + 2,3,4,5-Tetrahydrodipicolinate in the cytoplasm. L-2-Amino-6-oxopimelate conversion to 2,3,4,5-Tetrahydrodipicolinate (spontaneous), no gene assigned.
- H2O + Succinyl-CoA + 2,3,4,5-Tetrahydrodipicolinate => CoA + N-Succinyl-2-L-amino-6-oxoheptanedioate in the cytoplasm. tetrahydrodipicolinate succinylase (EC 2.3.1.117), encoded by HMPREF0602_RS113310.
- H2O + N-Succinyl-LL-2,6-diaminoheptanedioate => LL-2,6-Diaminoheptanedioate + Succinate in the cytoplasm. succinyl-diaminopimelate desuccinylase (EC 3.5.1.18), encoded by HMPREF0602_RS111145.
- LL-2,6-Diaminoheptanedioate <=> meso-2,6-Diaminoheptanedioate in the cytoplasm. diaminopimelate epimerase (EC 5.1.1.7), encoded by HMPREF0602_RS108000.
- meso-2,6-Diaminoheptanedioate + H+ => CO2 + L-lysine in the cytoplasm. diaminopimelate decarboxylase (EC 4.1.1.20), encoded by HMPREF0602_RS105845.